baicalein metabolism

Organism: Humulus lupulus
Source: HopCyc enzyme list, placed on PMN pathways by enzyme name (computationally predicted pathway/genome database)

Reaction steps:
1. baicalin + H2O => baicalein + D-glucopyranuronate (EC 3.2.1.167; RXN-11760)
   no enzyme is linked to this step in the database
   follows step 3
2. chrysin + NADPH + dioxygen + 2 H+ => baicalein + NADP+ + H2O (EC 1.14.13.-; RXN-14237)
   no enzyme is linked to this step in the database
3. UDP-α-D-glucuronate + baicalein => H+ + UDP + baicalin (EC 2.4.1.253; RXN-11755)
   no enzyme is linked to this step in the database
   follows step 1
4. UDP-α-D-glucose + baicalein => baicalein 7-O-β-D-glucoside + UDP + H+ (EC 2.4.1.-; RXN-14238)
   enzyme: baicalein 7-O-glucosyltransferase, encoded by 004040F.G1
   follows step 1, 2

Genes (1): 004040F.G1

Identifier: PWY-7212
Pathway class: Flavone Biosynthesis
Linked pathways: baicalin -> baicalein degradation (hydrogen peroxide detoxification); chrysin -> chrysin biosynthesis
Expected taxonomic range: Viridiplantae
Expected taxonomic range: Viridiplantae
References: PMID 20708926, 7312987, 1313232, 9066718, 8390669, 23339711, 10724177, 8593473, 10872235, 10858442

Summary (from the reference record of this pathway):
Scutellaria baicalensis (Baikal skullcap), a species of the Lamiacea family, belongs to the 50 most important medicinal herbs used in traditional Chinese medicine. Especially the roots of this plant are rich on flavones which are characteristic tracer compounds in Scutellaria plants. The flavone aglycones and glucuronides baicalin, baicalein, wogonin 7-O-β-D-glucuronate and wogonin (see wogonin metabolism) are the most extensively studied flavones from Scutellaria and have shown interesting pharmacological properties [PMID 20708926]. Baicalein is more effective than baicalin and has demonstrated antibacterial [PMID 7312987], antiviral [PMID 1313232] and anticancer [PMID 9066718] properties. In addition baicalein was shown to stimulate the chloride secretion in marine vertebrates [PMID 8390669] and activates transcription factors involved in signaling pathways [PMID 23339711]. The metabolism of baicalein comprises 7-O-glucurosylation [PMID 10724177], deglucuronidation, [PMID 8593473], [PMID 10858442] and 7-O-glucosylation [PMID 10872235] reactions. Notably, the baicalin glucurosidase will generate more baicalein, which is usually present in Scutellaria at much lower concentrations than baicalin and might be a first plant defense response to deter pathogens [PMID 20708926]. Moreover, it appears that the baicalin glucurosidase reaction is involved in a novel hydrogen peroxide detoxification pathway (see baicalein degradation (hydrogen peroxide detoxification)).
